Fructose and mannose metabolism - Methanospirillum stamsii
KEGG pathway mstm00051
Organism: Methanospirillum stamsii (Prokaryotes > Archaea > Methanobacteriota > Methanospirillum)
Genes are placed on KEGG's reference pathway by orthology. The organism may not use every step.
Only part of this genome's gene assignments is listed here.
Class: Metabolism > Carbohydrate metabolism

Reactions:
  D-Glyceraldehyde 3-phosphate <=> Glycerone phosphate (R01015, EC 5.3.1.1). Catalysed by triosephosphate isomerase (TIM): tpiA (ACKUB1_14400).
